Organism: Mus musculus
Source: Rat Genome Database disease ontology annotations
Evidence codes: ISO sequence orthology

Genes annotated directly (15):
- Bcorl1 (BCL6 co-repressor-like 1): ISO from ClinVar PMID:25741868
- Gjb2 (gap junction protein, beta 2): ISO from ClinVar PMID:10204859
- Aldh7a1 (aldehyde dehydrogenase family 7, member A1): ISO from ClinVar PMID:22371912
- Washc5 (WASH complex subunit 5): ISO from ClinVar PMID:25741868
- Med12 (mediator complex subunit 12): ISO from ClinVar PMID:25741868
- Rock1 (Rho-associated coiled-coil containing protein kinase 1): ISO from ClinVar PMID:25741868
- Upb1 (ureidopropionase, beta): ISO from ClinVar PMID:28492532
- Ophn1 (oligophrenin 1): ISO from ClinVar PMID:25741868
- Mbd5 (methyl-CpG binding domain protein 5): ISO from ClinVar PMID:25741868
- Kcnb1 (potassium voltage gated channel, Shab-related subfamily, member 1): ISO from ClinVar PMID:1881453
- Rab11a (RAB11A, member RAS oncogene family): ISO from ClinVar PMID:25741868
- Itpr1 (inositol 1,4,5-trisphosphate receptor 1): ISO from ClinVar PMID:12824425
- Ehmt1 (euchromatic histone methyltransferase 1): ISO from ClinVar PMID:19264732
- Smpd4 (sphingomyelin phosphodiesterase 4): ISO from ClinVar PMID:25741868
- Hgsnat (heparan-alpha-glucosaminide N-acetyltransferase): ISO from ClinVar PMID:25741868

Genes annotated directly: ISO from ClinVar (5):
Nrxn1 Nsd2 Fbn2 Pou3f3 Fmr1

Disease: echolalia
A speech disorder that involves the automatic repetition of vocalizations made by another person.
Identifier: DOID:4188
Synonyms: echophrasia; echo reaction; echo reactions; echo speech
Parent terms: is a speech disorder
